Apoptosis - multiple species - Leptopilina heterotoma
KEGG pathway lht04215
Organism: Leptopilina heterotoma (Eukaryotes > Animals > Insects > Hymenoptera)
Projected from a reference pathway through KEGG orthologs, so not all of it need apply to this organism.
Only part of this genome's gene assignments is listed here.
Class: Cellular Processes > Cell growth and death

Interactions and regulation (reference wiring, genes placed by orthology):
* 122509625 [HTRA2]/122509666 [HTRA2] inhibits Det.
* Det inhibits 122511428 [CASP7].
* Septin4 inhibits Det.
* CytC activates 122511529 [APAF1].
* bsk indirectly activates 122511529 [APAF1].
* 122509874 [BUFFY] indirectly inhibits 122511529 [APAF1].

Genes:
* 122511529: apoptotic protease-activating factor [K02084]
* 122511428: caspase-1-like [K04397; EC 3.4.22.60]
* bsk (122499323): stress-activated protein kinase JNK isoform X1 [K04440; EC 2.7.11.24]
* Atg6 (122505929): beclin [K08334]
* 122509625: serine protease HTRA2, mitochondrial-like [K08669; EC 3.4.21.108]
* 122509666: serine protease HTRA2, mitochondrial-like [K08669; EC 3.4.21.108]
* Det (122500147): baculoviral IAP repeat-containing protein 5 [K08731]
* CytC (122502028): cytochrome c [K08738]
* Bruce (122502563): baculoviral IAP repeat-containing protein 6 isoform X1 [K10586; EC 2.3.2.23]
* Septin4 (122500824): septin 4 [K16943]
* 122509874: bcl-2-related ovarian killer protein-like isoform X1 [K20017]
